CTP biosynthesis via salvage pathway in Streptobacillus felis

Class: Pyrimidine metabolism. Proteins placed by automatic annotation (unreviewed entries).

Sub-pathway: CTP from cytidine
Step 1 of 3: uridine/cytidine kinase (EC 2.7.1.48). Genes: udk (HP397_05130, A0A7Z0PGL4)
  cytidine + ATP = CMP + ADP + H(+) [RHEA:24674]
  uridine + ATP = UMP + ADP + H(+) [RHEA:16825]
